# Cell wall organisation > Casparian strip formation

Organism: Utricularia gibba
Source: MapMan bin assignment (PLAZA 5.0)

Cell wall organisation > Casparian strip formation > regulatory protein (MYB36) (2):
unitig_0.g569 unitig_21.g20647

Cell wall organisation > Casparian strip formation > lignin polymerization scaffold protein (CASP) (1):
- unitig_21.g20931

Identifier: 21.10
Parent bin: Cell wall organisation
Child terms with annotated genes: Cell wall organisation > Casparian strip formation > regulatory protein (MYB36) (2); Cell wall organisation > Casparian strip formation > lignin polymerization scaffold protein (CASP) (1)
